Urea cycle in Cordyceps militaris CM01

Class: Nitrogen metabolism. Proteins placed by automatic annotation (unreviewed entries).

Sub-pathway: L-ornithine and urea from L-arginine
Step 1 of 1: arginase (EC 3.5.3.1). Genes: CCM_00464 (G3J488)
  L-arginine + H2O = urea + L-ornithine [RHEA:20569]
